Pantothenate and coenzyme A biosynthesis III

Organism: Cynara cardunculus var. scolymus
Source: Plant Reactome R-CCD-1119394

Inferred computationally, by protein orthology, from the curated rice pathway; names of forms and residue numbers follow that pathway's proteins.

Parent pathway: Cofactor biosyntheses

Steps in order:

1. pantoyl lactone+beta-alanine->pantothenate
Equation: pantoyl lactone + b-Ala → PanK
Takes place in: cytosol
Enzyme or catalyst: Ccrd_009269, pantoate-beta-alanine ligase activity (EC 6.3.2.1)
Where:
  pantoyl lactone = (R)-pantolactone
  b-Ala = beta-alanine zwitterion
  PanK = (R)-pantothenate
Followed by: step 2

2. Pantothenate kinase
Equation: PanK + ATP → ADP + PPanK
Takes place in: cytosol
Enzyme or catalyst: Pantothenate kinase.
Where:
  PPanK = (R)-4'-phosphonatopantothenate(3-)
  Pantothenate kinase. = any of Homologues of pantothenate kinase 4 (LOC_OS06G21980.1), Homologues of pantothenate kinase (LOC_OS09G36270.1), Ccrd_012401
  Homologues of pantothenate kinase 4 (LOC_OS06G21980.1) = any of Ccrd_026436, Ccrd_025706
  Homologues of pantothenate kinase (LOC_OS09G36270.1) = any of Ccrd_022844, Ccrd_015325
Follows, from another pathway: Pantoate--beta-alanine ligase (in Pantothenate biosynthesis I)

Members (6): Ccrd_009269, Ccrd_012401, Ccrd_015325, Ccrd_022844, Ccrd_025706, Ccrd_026436